A KEGG organism pathway
Organism: Micromonospora carbonacea (Prokaryotes > Bacteria > Actinomycetota > Micromonospora)
Projected from a reference pathway through KEGG orthologs, so not all of it need apply to this organism.

Genes:
HXZ27_28535: glycosyltransferase [K11936; EC 2.4.1.-]

This pathway is Exopolysaccharide biosynthesis - Micromonospora carbonacea.
KEGG pathway mcab00543
Class: Metabolism > Glycan biosynthesis and metabolism
